Organism: Juglans regia

Inferred computationally, by protein orthology, from the curated rice pathway; names of forms and residue numbers follow that pathway's proteins.

Steps, following the curated links (steps without a link are placed after those that make their inputs):

1. Phenylalanine ammonia-lyase
L-Phe -> NH3 + trans-cinnamate
Location: cytosol
Enzyme or catalyst: Homologues of phenylalanine ammonia-lyase (LOC_OS04G43760.1), phenylalanine ammonia-lyase activity (EC 4.3.1.24)
Where:
  L-Phe = L-phenylalanine zwitterion
  trans-cinnamate = trans-cinnamic acid
  Homologues of phenylalanine ammonia-lyase (LOC_OS04G43760.1) = any of Jr03_21500, LOC109008959, LOC109021248, LOC108997102
Follows, from another pathway: aromatic amino acid transferase
Followed by: step 2

2. Trans-cinnamate 4-monooxygenase
trans-cinnamate + O2 + NADPH + H+ -> H2O + NADP+ + 4-coumarate
Location: cytosol
Enzyme or catalyst: Homologues of cytochrome P450 (LOC_OS05G25640.1), trans-cinnamate 4-monooxygenase activity (EC 1.14.14.91)
Where:
  4-coumarate = trans-4-coumaric acid
  Homologues of cytochrome P450 (LOC_OS05G25640.1) = any of LOC109002391, LOC108996947, LOC108996955, Jr05_06230

3. ferulate+coenzyme A+ATP->feruloyl-CoA+AMP+diphosphate
ATP + CoA-SH + ferulate -> AMP + PPi + feruloyl-CoA
Location: cytosol
Enzyme or catalyst: AMP-binding domain containing protein (LOC_OS02G46970.1), CoA-ligase activity
Where:
  CoA-SH = coenzyme A(4-)
  ferulate = trans-ferulic acid
  feruloyl-CoA = trans-feruloyl-CoA
  AMP-binding domain containing protein (LOC_OS02G46970.1) = any of LOC108988342, Homologues of 4 coumarate-CoA ligase like 1 (LOC_OS08G14760.1)
  Homologues of 4 coumarate-CoA ligase like 1 (LOC_OS08G14760.1) = any of LOC108998879, LOC108998277, LOC108986343, LOC108998911, LOC108998878

4. caffeate+coenzyme A+ATP->caffeoyl-CoA+AMP+diphosphate
ATP + CoA-SH + caffeate -> AMP + PPi + caffeoyl-CoA
Location: cytosol
Enzyme or catalyst: AMP-binding domain containing protein (LOC_OS02G46970.1), CoA-ligase activity
Where:
  caffeate = cis-caffeic acid

Participating genes (14): Jr03_21500, Jr05_06230, LOC108986343, LOC108988342, LOC108996947, LOC108996955, LOC108997102, LOC108998277, LOC108998878, LOC108998879, LOC108998911, LOC109002391, LOC109008959, LOC109021248

These steps make up the pathway: Suberin biosynthesis
Plant Reactome R-JRE-1119418; GO: suberin biosynthetic process (GO:0010345)

Parent pathway: Secondary metabolism